Organism: Homo sapiens

Predicted complexes listed under this subunit:
STARD3NL, [this subunit] [hu.MAP3]

Subunit: GPR108